Organism: Hydrogenobacter thermophilus TK-6, genome GCF_000164905.1 (Aquificota); 3 of 11 orthologous groups of one pathway present.

- SsnA, Cytosine deaminase (COG0402; EC 3.5.4.1): HYDTH_RS00710 (WP_012962789.1, 432 aa)
- NrdB, Ribonucleotide reductase beta subunit (COG0208; EC 1.17.4.1): HYDTH_RS00135 (WP_012962675.1, 342 aa)
- NrdA, Ribonucleotide reductase alpha subunit (COG0209; EC 1.17.4.1): HYDTH_RS00130 (WP_014462523.1, 792 aa)
Not found in this genome: Cdd (COG0295), Upp (COG0035), PyrR (COG2065), Udk (COG0572), DeoA (COG0213), Tdk (COG1435), Udp (COG2820), URH1 (COG1957)

Pathway or system: Pyrimidine salvage.
